A KEGG organism pathway
Organism: Acanthaster planci (crown-of-thorns starfish) (Eukaryotes > Animals > other Deuterostomes > Echinoderms)
Genes are placed on KEGG's reference pathway by orthology. The organism may not use every step.

## Reaction sequence 1 (genes listed for only part of it)
Step 1: Dolichyl phosphate D-mannose + [Protein]-L-serine => (Man)1 (Ser/Thr)1. Dolichyl phosphate D-mannose + [Protein]-L-serine <=> Dolichyl phosphate + G13027 (R07620, EC 2.4.1.109). Catalysed by dolichyl-phosphate-mannose-protein mannosyltransferase: pomt2 (110980529), pomt1 (110986915).
Step 2: (Man)1 (Ser/Thr)1 => (GlcNAc)1 (Man)1 (Ser/Thr)1. UDP-N-acetyl-D-glucosamine + G13027 <=> UDP + G13087 (R11407, EC 2.4.1.312). Catalysed by protein O-mannose beta-1,4-N-acetylglucosaminyltransferase: pomgnt2 (110974705).
Step 3: (GlcNAc)1 (Man)1 (Ser/Thr)1 => O-mannose core M3. G13087 + UDP-N-acetyl-D-galactosamine <=> O-mannose core M3 + UDP (R12292, EC 2.4.1.313). Catalysed by beta-1,3-N-acetylgalactosaminyltransferase 2: b3galnt2 (110978840).
Step 4: O-mannose core M3 => Phospho-core M3. O-mannose core M3 + ATP <=> Phospho-core M3 + ADP (R12293, EC 2.7.1.183). Catalysed by glycoprotein-mannosyl O6-kinase: LOC110983381 (110983381).
Step 5: New starting compound: CTP + D-Ribitol 5-phosphate => CDP-ribitol. CTP + D-Ribitol 5-phosphate <=> Diphosphate + CDP-ribitol (R02921, EC 2.7.7.40). Catalysed by D-ribitol-5-phosphate cytidylyltransferase: crppa (110986596).
Step 6: CDP-ribitol + Phospho-core M3 => (GalNAc)1 (GlcNAc)1 (Man)1 (Rib-ol)1 (P)2 (Ser/Thr)1. Phospho-core M3 + CDP-ribitol <=> G13093 + CMP (R12294, EC 2.7.8.-). Catalysed by fukutin: 110977435.
Step 7: (GalNAc)1 (GlcNAc)1 (Man)1 (Rib-ol)1 (P)2 (Ser/Thr)1 => (GalNAc)1 (GlcNAc)1 (Man)1 (Rib-ol)2 (P)3 (Ser/Thr)1. Reaction R12295. No gene is listed for this step.
Step 8: (GalNAc)1 (GlcNAc)1 (Man)1 (Rib-ol)2 (P)3 (Ser/Thr)1 => (GalNAc)1 (GlcNAc)1 (Man)1 (Rib-ol)2 (Xyl)1 (P)3 (Ser/Thr)1. UDP-D-xylose + G13094 <=> UDP + G13095 (R12244, EC 2.4.2.61). Catalysed by alpha-dystroglycan beta1,4-xylosyltransferase: rxylt1 (110974336).
Step 9: (GalNAc)1 (GlcNAc)1 (Man)1 (Rib-ol)2 (Xyl)1 (P)3 (Ser/Thr)1 => (GalNAc)1 (GlcA)1 (GlcNAc)1 (Man)1 (Rib-ol)2 (Xyl)1 (P)3 (Ser/Thr)1. G13095 + UDP-D-glucuronate <=> G13096 + UDP (R12296, EC 2.4.1.-). Catalysed by beta-1,4-glucuronyltransferase 1: b4gat1 (110975153).
Step 10: (GalNAc)1 (GlcA)1 (GlcNAc)1 (Man)1 (Rib-ol)2 (Xyl)1 (P)3 (Ser/Thr)1 => (GalNAc)1 (GlcA)1 (GlcNAc)1 (Man)1 (Rib-ol)2 (Xyl)2 (P)3 (Ser/Thr)1. G13096 + UDP-D-xylose <=> G13097 + UDP (R12297, EC 2.4.2.-). Catalysed by glycosyltransferase-like protein LARGE: 110975888.
Step 11: (GalNAc)1 (GlcA)1 (GlcNAc)1 (Man)1 (Rib-ol)2 (Xyl)2 (P)3 (Ser/Thr)1 => (GalNAc)1 (GlcA)2 (GlcNAc)1 (Man)1 (Rib-ol)2 (Xyl)2 (P)3 (Ser/Thr)1. G13097 + UDP-D-glucuronate <=> G13098 + UDP (R12298, EC 2.4.1.-). Catalysed by glycosyltransferase-like protein LARGE: 110975888.

## Further reactions
  (Man)1 (Ser/Thr)1 => (GlcNAc)1 (Man)1 (Ser/Thr)1. UDP-N-acetyl-D-glucosamine + G13027 <=> UDP + G13026 (R07619, EC 2.4.1.-). Catalysed by beta-1,2-N-acetylglucosaminyltransferase: pomgnt1 (110980145).

## Other genes on the map
  110982962: CMP-N-acetylneuraminate-beta-1,4-galactoside alpha-2,3-sialyltransferase-like isoform X1 [K00781; EC 2.4.3.6]
  110981938: galactosylgalactosylxylosylprotein 3-beta-glucuronosyltransferase 1-like [K00735; EC 2.4.1.135]

## Compounds on the reference map, across all species
CTP; CDP-ribitol; D-Ribitol 5-phosphate; [Protein]-L-serine; Dolichyl phosphate D-mannose; (GlcNAc)1 (Man)1 (Ser/Thr)1; (Man)1 (Ser/Thr)1; (GlcNAc)2 (Man)1 (Ser/Thr)1; (Gal)1 (GlcA)1 (GlcNAc)1 (Man)1 (Ser/Thr)1; (Gal)2 (GlcA)1 (GlcNAc)2 (Man)1 (Ser/Thr)1; O-Mannose core M1; (Gal)1 (GlcNAc)1 (Man)1 (Neu5Ac)1 (Ser/Thr)1; O-Mannose core M2; (GlcNAc)1 (Man)1 (Ser/Thr)1; (Gal)1 (GlcA)1 (GlcNAc)1 (Man)1 (S)1 (Ser/Thr)1; (Gal)2 (GlcA)1 (GlcNAc)2 (Man)1 (S)1 (Ser/Thr)1; (Gal)2 (GlcNAc)2 (Man)1 (Neu5Ac)2 (Ser/Thr)1; O-mannose core M3; Phospho-core M3; (GalNAc)1 (GlcNAc)1 (Man)1 (Rib-ol)1 (P)2 (Ser/Thr)1; (GalNAc)1 (GlcNAc)1 (Man)1 (Rib-ol)2 (P)3 (Ser/Thr)1; (GalNAc)1 (GlcNAc)1 (Man)1 (Rib-ol)2 (Xyl)1 (P)3 (Ser/Thr)1; (GalNAc)1 (GlcA)1 (GlcNAc)1 (Man)1 (Rib-ol)2 (Xyl)1 (P)3 (Ser/Thr)1; (GalNAc)1 (GlcA)1 (GlcNAc)1 (Man)1 (Rib-ol)2 (Xyl)2 (P)3 (Ser/Thr)1; (GalNAc)1 (GlcA)2 (GlcNAc)1 (Man)1 (Rib-ol)2 (Xyl)2 (P)3 (Ser/Thr)1; (GalNAc)1 (GlcA)2 (GlcNAc)1 (Man)1 (Rib-ol)2 (Xyl)2 (*)1 (P)3 (Ser/Thr)1; (Gal)1 (GlcNAc)1 (LFuc)1 (Man)1 (Ser/Thr)1

Name of this pathway: Mannose type O-glycan biosynthesis - Acanthaster planci (crown-of-thorns starfish)
KEGG pathway aplc00515
Class: Metabolism > Glycan biosynthesis and metabolism

Biosynthesis of mammalian O-mannosyl glycans is initiated by the transfer of mannose from mannose-P-Dol to serine or threonine residue, followed by extensions with N-acetylglucosamine (GlcNAc) and galactose (Gal) to generate core M1, M2 and M3 glycans. Core M1 and M2 glycans can then be further attached by fucose residues, sialic acid terminals and sulfatded glucuroinc acid terminals. Core M3 glycan is involved in the synthesis of alpha-dystroglycan, a heavily glycosylated protein found in muscle and brain tissues. Core M3 glycan contains a tandem repeat of ribitol 5-phosphate (Rbo5P) and -alpha3-GlcA-beta3-Xyl- repeating structures. Defects of genes encoding core glycans and modified core M3 glycans are associated with various congenital diseases, such as muscular dystrophies caused by reduced O-mannosylation of alpha-dystroglycan in skeletal muscles.

## Related pathways
  N-Glycan biosynthesis
